KBase model GCF_000217995.1: Thiamine metabolism
Organism: Methanosalsum zhilinae DSM 4017
5 reactions and 3 genes.
The model file names no subsystems; reactions are grouped by the subsystem or pathway that their identifiers have in BiGG, VMH, KEGG or MetaCyc, so a group may be only a fragment of its pathway.

reaction | equation | compartment | EC | gene rule | PMID
ATP:4-amino-5-hydroxymethyl-2-methylpyrimidine 5-phosphotransferase | ATP + Toxopyrimidine <=> ADP + H+ + 4-Amino-5-phosphomethyl-2-methylpyrimidine | cytosol | 2.7.1.49 | thiD [MZHIL_RS06890] | -
ATP:4-amino-2-methyl-5-phosphomethylpyrimidine phosphotransferase | ATP + H+ + 4-Amino-5-phosphomethyl-2-methylpyrimidine <=> ADP + 4-Amino-2-methyl-5-diphosphomethylpyrimidine | cytosol | 2.7.4.7 | thiD [MZHIL_RS06890] | -
2-methyl-4-amino-5-hydroxymethylpyrimidine-diphosphate:4-methyl-5-(2-phosphoethyl)-thiazole 2-methyl-4-aminopyridine-5-methenyltransferase | 4-Methyl-5--2-phosphoethyl-thiazole + 4-Amino-2-methyl-5-diphosphomethylpyrimidine <=> PPi + Thiamine phosphate | cytosol | 2.5.1.3 | thiD [MZHIL_RS06890] and MZHIL_RS09310 | -
ATP:thiamin-phosphate phosphotransferase | ATP + H+ + Thiamine phosphate <=> ADP + TPP | cytosol | 2.7.4.16 | thiL [MZHIL_RS01500] | -
1-Deoxy-D-xylulose-5-phosphate pyruvate-lyase (carboxylating) | Pyruvate + H+ + Glyceraldehyde3-phosphate => CO2 + 1-deoxy-D-xylulose5-phosphate | cytosol | 2.2.1.7 | - | -

Genes: thiD, MZHIL_RS09310, thiL